Regulon: Pavir.9NG771100 targets
Species: Panicum virgatum
Database: PlantRegMap

Genes with the motif in their promoter (703):
Pavir.8NG130300, Pavir.9NG124400, Pavir.8KG377900, Pavir.6NG207100, Pavir.1NG546800, Pavir.7KG057900, Pavir.2NG082300, Pavir.5KG338400, Pavir.8NG352800, Pavir.5NG045300, Pavir.7NG051800, Pavir.2NG381900, Pavir.3KG131000, Pavir.7KG314500, Pavir.2KG210900, Pavir.8KG387000, Pavir.8NG255800, Pavir.5NG261800, Pavir.2KG496100, Pavir.5KG162400, Pavir.7NG272700, Pavir.9KG596200, Pavir.J550000, Pavir.J474500, Pavir.6NG041500,
Pavir.2KG383100, Pavir.J116700, Pavir.5KG476400, Pavir.6KG377500, Pavir.4KG154100, Pavir.7KG002300, Pavir.9KG517100, Pavir.J286300, Pavir.9NG418000, Pavir.2NG407700, Pavir.5KG622500, Pavir.3KG061800, Pavir.3NG136400, Pavir.9NG495600, Pavir.2KG019400, Pavir.7NG413600, Pavir.3KG404100, Pavir.3KG323700, Pavir.3KG143300, Pavir.3KG072100, Pavir.1NG417000, Pavir.J609600, Pavir.4KG244500, Pavir.4KG052400, Pavir.4NG002200,
Pavir.2NG038500, Pavir.9KG476200, Pavir.7NG300900, Pavir.9NG373700, Pavir.6NG342400, Pavir.1KG370600, Pavir.7KG351000, Pavir.1KG113700, Pavir.9KG382200, Pavir.3NG172400, Pavir.9NG360700, Pavir.J127200, Pavir.8KG199100, Pavir.8NG253500, Pavir.5NG608100, Pavir.J685400, Pavir.3NG116000, Pavir.4NG033600, Pavir.4NG017000, Pavir.J467800, Pavir.4KG038100, Pavir.9KG164700, Pavir.J268300, Pavir.J440900, Pavir.4KG314900,
Pavir.1KG478200, Pavir.1KG117100, Pavir.6NG072900, Pavir.1NG351500, Pavir.J345200, Pavir.5NG298700, Pavir.7NG197300, Pavir.3KG336000, Pavir.8KG208700, Pavir.1NG378500, Pavir.1KG152600, Pavir.J606400, Pavir.6KG368100, Pavir.9NG288000, Pavir.2NG614400, Pavir.9KG159900, Pavir.5NG238500, Pavir.4KG324600, Pavir.6KG306500, Pavir.1NG122000, Pavir.9NG562100, Pavir.5KG681100, Pavir.3NG281600, Pavir.J736100, Pavir.9NG599400,
Pavir.4KG028500, Pavir.4NG234300, Pavir.3NG236500, Pavir.4NG254200, Pavir.2NG343400, Pavir.3KG102300, Pavir.2NG566900, Pavir.2NG422400, Pavir.9NG459400, Pavir.2KG286000, Pavir.8KG306700, Pavir.2KG491300, Pavir.4NG246900, Pavir.J131000, Pavir.J180800, Pavir.6NG351600, Pavir.1NG192700, Pavir.J542600, Pavir.2NG344700, Pavir.7NG055400, Pavir.9NG103200, Pavir.2KG075400, Pavir.2KG557100, Pavir.3KG394400, Pavir.9KG453800,
Pavir.7KG029800, Pavir.5KG560000, Pavir.8KG032000, Pavir.4KG110700, Pavir.J585000, Pavir.1NG530800, Pavir.3KG096400, Pavir.1NG459500, Pavir.4NG282200, Pavir.9KG634000, Pavir.2NG318300, Pavir.2KG571700, Pavir.3NG173500, Pavir.8NG036400, Pavir.4NG150000, Pavir.9NG080900, Pavir.4KG015100, Pavir.4KG042800, Pavir.1NG121800, Pavir.9KG412400, Pavir.5KG050200, Pavir.6KG272400, Pavir.8NG221900, Pavir.4NG283300, Pavir.7KG131200,
Pavir.9KG075400, Pavir.1KG169600, Pavir.J274100, Pavir.3NG294100, Pavir.6NG336200, Pavir.5NG619300, Pavir.5NG235600, Pavir.8KG225700, Pavir.2KG084200, Pavir.3KG446700, Pavir.9KG585300, Pavir.6KG161600, Pavir.8KG146300, Pavir.5KG605000, Pavir.9NG004900, Pavir.7NG311800, Pavir.2NG232700, Pavir.4NG094300, Pavir.3KG460000, Pavir.1KG177500, Pavir.7KG409100, Pavir.7NG150300, Pavir.6KG194900, Pavir.6KG340300, Pavir.3KG015600,
Pavir.9NG224100, Pavir.7KG332600, Pavir.2KG120200, Pavir.5NG043200, Pavir.4KG374400, Pavir.5KG241500, Pavir.J652400, Pavir.J288800, Pavir.5KG498900, Pavir.3KG384200, Pavir.9KG042800, Pavir.2KG563500, Pavir.J745900, Pavir.3KG433400, Pavir.7NG150700, Pavir.5KG541800, Pavir.7KG161600, Pavir.5NG479600, Pavir.9KG293000, Pavir.3KG127500, Pavir.3KG426000, Pavir.2NG233400, Pavir.8NG274800, Pavir.7KG179700, Pavir.7NG020800,
Pavir.6NG072800, Pavir.3KG260300, Pavir.7KG170200, Pavir.5NG032000, Pavir.1KG417900, Pavir.2NG219800, Pavir.3KG519500, Pavir.5KG156300, Pavir.5NG142000, Pavir.7NG393800, Pavir.4NG020000, Pavir.1NG174200, Pavir.9KG078800, Pavir.J647100, Pavir.6KG068200, Pavir.J754600, Pavir.5KG551100, Pavir.2KG255000, Pavir.5NG451400, Pavir.2NG030800, Pavir.5KG011500, Pavir.J461800, Pavir.2NG601200, Pavir.2NG493100, Pavir.9KG197900,
Pavir.5NG565500, Pavir.2NG143200, Pavir.7NG432600, Pavir.4NG135100, Pavir.1KG147900, Pavir.2NG081800, Pavir.4NG149800, Pavir.1NG351400, Pavir.5KG013300, Pavir.3NG257000, Pavir.1KG317400, Pavir.6NG189600, Pavir.8KG093700, Pavir.8KG221700, Pavir.J489600, Pavir.4NG012200, Pavir.J182500, Pavir.9NG438200, Pavir.7NG091700, Pavir.2NG145700, Pavir.5KG570100, Pavir.9NG437400, Pavir.2KG242400, Pavir.9NG608100, Pavir.9NG760500,
Pavir.3KG474100, Pavir.9KG606900, Pavir.2KG079700, Pavir.6NG022100, Pavir.9NG003400, Pavir.1NG155000, Pavir.5NG136800, Pavir.J409800, Pavir.7KG031900, Pavir.2KG011800, Pavir.5KG297400, Pavir.6NG202500, Pavir.5KG158200, Pavir.5KG695200, Pavir.5NG375900, Pavir.9KG626300, Pavir.4KG004500, Pavir.6KG066000, Pavir.9NG396900, Pavir.J614700, Pavir.9NG429500, Pavir.6NG076100, Pavir.2KG594600, Pavir.3KG541300, Pavir.5KG679000,
Pavir.9KG310700, Pavir.2NG255000, Pavir.5KG243500, Pavir.2NG150600, Pavir.1NG508000, Pavir.J177600, Pavir.2NG193300, Pavir.7NG057300, Pavir.4KG362600, Pavir.8KG270400, Pavir.6KG351700, Pavir.J458800, Pavir.3KG012600, Pavir.9KG051100, Pavir.9KG245100, Pavir.4KG362400, Pavir.1NG299300, Pavir.J101700, Pavir.4NG147500, Pavir.7NG170900, Pavir.5KG666200, Pavir.5KG439700, Pavir.8KG314700, Pavir.3NG123600, Pavir.1NG323400,
Pavir.1KG219600, Pavir.6KG302200, Pavir.8NG197500, Pavir.8KG157300, Pavir.5KG117400, Pavir.9NG316600, Pavir.9NG849200, Pavir.9NG402200, Pavir.6KG118900, Pavir.8KG079200, Pavir.5NG434800, Pavir.5KG611900, Pavir.6NG333900, Pavir.5NG466600, Pavir.1KG394400, Pavir.8NG015600, Pavir.2NG002900, Pavir.J788600, Pavir.9NG837900, Pavir.1KG363000, Pavir.9NG764100, Pavir.9KG112300, Pavir.1NG143800, Pavir.9KG223800, Pavir.6KG010100,
Pavir.5NG451500, Pavir.9KG490300, Pavir.5KG186900, Pavir.4KG196600, Pavir.2KG330300, Pavir.7NG151300, Pavir.8KG024800, Pavir.2NG089300, Pavir.5KG152800, Pavir.4KG335600, Pavir.8KG249000, Pavir.J521400, Pavir.3KG041800, Pavir.3KG516000, Pavir.2KG226100, Pavir.6KG397500, Pavir.2NG062200, Pavir.5KG289900, Pavir.1NG245400, Pavir.6KG068300, Pavir.8KG064500, Pavir.8NG295100, Pavir.5KG265500, Pavir.9NG561700, Pavir.1KG119000,
Pavir.1NG157700, Pavir.3KG235400, Pavir.3KG071200, Pavir.5NG222100, Pavir.1KG434900, Pavir.4NG306100, Pavir.6NG337500, Pavir.6NG225600, Pavir.1NG271200, Pavir.8KG000600, Pavir.2NG018900, Pavir.2KG557700, Pavir.9KG063100, Pavir.3KG063700, Pavir.3KG105600, Pavir.2KG036300, Pavir.2KG553400, Pavir.4NG099500, Pavir.9KG594500, Pavir.5NG018800, Pavir.2NG566400, Pavir.6KG390500, Pavir.4KG080700, Pavir.3KG117600, Pavir.9KG485700,
Pavir.J403200, Pavir.2NG535900, Pavir.2KG187100, Pavir.J545200, Pavir.J648100, Pavir.1NG050700, Pavir.2KG574500, Pavir.2KG195900, Pavir.2NG253600, Pavir.8KG298000, Pavir.1KG201100, Pavir.4NG172100, Pavir.9KG137600, Pavir.8NG211400, Pavir.6KG007000, Pavir.3KG246300, Pavir.7NG086700, Pavir.9NG637200, Pavir.8KG094500, Pavir.2KG028500, Pavir.7NG172500, Pavir.2KG535500, Pavir.2NG099400, Pavir.4NG157400, Pavir.9NG220300,
Pavir.5NG361100, Pavir.5KG669500, Pavir.8NG124300, Pavir.4KG182600, Pavir.4NG257700, Pavir.8NG210800, Pavir.9NG659800, Pavir.3KG511400, Pavir.1NG066800, Pavir.5KG183600, Pavir.9KG488300, Pavir.9NG338400, Pavir.2NG028000, Pavir.5NG028000, Pavir.2NG369000, Pavir.8NG097500, Pavir.2NG089800, Pavir.J736300, Pavir.2KG043100, Pavir.J693500, Pavir.1KG157800, Pavir.8KG157400, Pavir.J344600, Pavir.5KG379800, Pavir.8KG275100,
Pavir.6NG346300, Pavir.6KG246700, Pavir.5NG201100, Pavir.3KG363100, Pavir.9KG444700, Pavir.2NG055300, Pavir.2NG298300, Pavir.2NG386500, Pavir.4NG330800, Pavir.8NG158000, Pavir.1KG173100, Pavir.6KG226200, Pavir.1NG373200, Pavir.6NG292900, Pavir.6NG237600, Pavir.5NG417100, Pavir.2NG564000, Pavir.8NG247700, Pavir.9KG215700, Pavir.3KG143700, Pavir.9NG787800, Pavir.2KG163100, Pavir.5NG626900, Pavir.4KG258800, Pavir.2KG596300,
Pavir.2KG527500, Pavir.J126600, Pavir.3KG524300, Pavir.9KG564400, Pavir.2KG301300, Pavir.9KG089400, Pavir.9KG638300, Pavir.8NG000300, Pavir.6KG222000, Pavir.8KG393200, Pavir.1KG371700, Pavir.J568300, Pavir.5KG272800, Pavir.2KG025400, Pavir.9NG292900, Pavir.J320800, Pavir.J268400, Pavir.9KG152700, Pavir.J540100, Pavir.2NG608200, Pavir.J566000, Pavir.5KG124300, Pavir.1KG121900, Pavir.4NG310200, Pavir.2NG460100,
Pavir.9NG766200, Pavir.9KG125300, Pavir.9NG425900, Pavir.4KG249900, Pavir.9KG648400, Pavir.5KG424400, Pavir.4NG198300, Pavir.7NG260300, Pavir.1NG280800, Pavir.1NG155100, Pavir.1KG037300, Pavir.9NG003500, Pavir.1KG124900, Pavir.6KG315200, Pavir.7KG094600, Pavir.1NG142600, Pavir.5KG393400, Pavir.J074300, Pavir.5NG536000, Pavir.2KG553300, Pavir.6NG260600, Pavir.2KG021200, Pavir.2KG354600, Pavir.3NG308800, Pavir.9NG578600,
Pavir.1NG323700, Pavir.1KG553900, Pavir.3NG214600, Pavir.5KG023600, Pavir.5NG191300, Pavir.1KG440700, Pavir.8NG195600, Pavir.1KG219500, Pavir.2NG399100, Pavir.6NG129400, Pavir.3NG016100, Pavir.6NG319200, Pavir.1NG166100, Pavir.5KG255000, Pavir.5KG455700, Pavir.3KG310600, Pavir.7NG351400, Pavir.5KG028800, Pavir.7NG219800, Pavir.1NG439900, Pavir.8NG003200, Pavir.7KG314600, Pavir.5NG465800, Pavir.8KG366400, Pavir.J586600,
Pavir.2KG035500, Pavir.J175300, Pavir.3KG058800, Pavir.6NG134500, Pavir.6NG209400, Pavir.2NG298100, Pavir.2KG576200, Pavir.7KG110200, Pavir.1NG381800, Pavir.3KG001100, Pavir.1NG558500, Pavir.6KG112900, Pavir.1NG459700, Pavir.3KG254600, Pavir.5NG588700, Pavir.1KG058700, Pavir.1NG277400, Pavir.4NG345600, Pavir.5KG695100, Pavir.4KG283700, Pavir.9NG194000, Pavir.5NG456300, Pavir.9KG066600, Pavir.9KG078700, Pavir.6NG241300,
Pavir.9NG645900, Pavir.6NG244700, Pavir.4NG340800, Pavir.9KG302500, Pavir.2NG346400, Pavir.8KG222700, Pavir.3KG210500, Pavir.6KG383600, Pavir.3KG144200, Pavir.9KG271300, Pavir.1NG287400, Pavir.8KG380100, Pavir.4KG011400, Pavir.1NG074200, Pavir.5NG578100, Pavir.5KG473400, Pavir.5KG601800, Pavir.3NG293700, Pavir.2NG398600, Pavir.4KG307800, Pavir.7NG035500, Pavir.6KG167200, Pavir.3KG575300, Pavir.J474100, Pavir.8NG032900,
Pavir.6KG155000, Pavir.1KG184100, Pavir.1KG269600, Pavir.6KG399000, Pavir.6NG087300, Pavir.6KG135400, Pavir.8NG110100, Pavir.9NG160000, Pavir.6KG203500, Pavir.2NG625000, Pavir.6NG136400, Pavir.1KG421300, Pavir.J494300, Pavir.7KG022300, Pavir.2KG196800, Pavir.1NG515800, Pavir.J415400, Pavir.5NG188900, Pavir.2KG256400, Pavir.7KG144600, Pavir.1KG035100, Pavir.4KG171000, Pavir.9NG279800, Pavir.1KG410000, Pavir.9NG817400,
Pavir.J661200, Pavir.7KG161500, Pavir.9KG046100, Pavir.1KG506300, Pavir.5NG353100, Pavir.2KG225000, Pavir.4KG038000, Pavir.2KG257100, Pavir.4KG267000, Pavir.8NG184800, Pavir.9NG783200, Pavir.9NG383800, Pavir.2NG117000, Pavir.2KG241700, Pavir.4NG119900, Pavir.7NG261900, Pavir.8NG339900, Pavir.1KG058800, Pavir.5KG754000, Pavir.9NG303500, Pavir.7KG344900, Pavir.6NG012700, Pavir.8KG277400, Pavir.9KG032600, Pavir.5KG594500,
Pavir.6NG041400, Pavir.2KG300000, Pavir.6KG354600, Pavir.4KG170600, Pavir.5KG063500, Pavir.5KG322600, Pavir.2KG206700, Pavir.8KG314900, Pavir.8NG158600, Pavir.J366100, Pavir.2KG594500, Pavir.5KG097800, Pavir.6KG274900, Pavir.9KG275400, Pavir.9KG000300, Pavir.5NG431200, Pavir.7KG340400, Pavir.2NG201000, Pavir.7KG167500, Pavir.2NG124100, Pavir.6NG143400, Pavir.9NG060600, Pavir.2NG627100, Pavir.5KG511200, Pavir.2NG322900,
Pavir.J127300, Pavir.8NG354500, Pavir.4KG094000, Pavir.9KG319400, Pavir.9NG763700, Pavir.6NG104600, Pavir.3KG525800, Pavir.5NG521700, Pavir.3NG279300, Pavir.9NG494900, Pavir.3NG131400, Pavir.4KG229900, Pavir.7NG055900, Pavir.2NG016100, Pavir.7KG041500, Pavir.7NG026900, Pavir.1KG172000, Pavir.8KG378600, Pavir.5KG573300, Pavir.J184700, Pavir.4KG017700, Pavir.1NG016500, Pavir.9NG065300, Pavir.5KG481700, Pavir.1NG352700,
Pavir.J222600, Pavir.5NG175400, Pavir.2NG329700, Pavir.1KG261300, Pavir.4KG002100, Pavir.1NG064400, Pavir.7KG096800, Pavir.4KG094700, Pavir.4NG160400, Pavir.3NG196100, Pavir.5KG385700, Pavir.1KG241300, Pavir.9KG046200, Pavir.9KG596100, Pavir.2KG327600, Pavir.2NG056900, Pavir.7NG299300, Pavir.1NG038200, Pavir.4NG014600, Pavir.3KG282700, Pavir.4KG041100, Pavir.5NG320900, Pavir.9KG240900, Pavir.9NG727900, Pavir.4KG249800,
Pavir.6KG213400, Pavir.5NG550900, Pavir.6NG214700
